L-proline biosynthesis in Nitrospira lenta

Class: Amino-acid biosynthesis. Proteins placed by automatic annotation (unreviewed entries).

Sub-pathway: L-glutamate 5-semialdehyde from L-glutamate
Step 1 of 2: glutamate 5-kinase (EC 2.7.2.11). Genes: proB (NITLEN_10387, A0A330L0I9)
  L-glutamate + ATP = L-glutamyl 5-phosphate + ADP [RHEA:14877]
Step 2 of 2: glutamate-5-semialdehyde dehydrogenase (EC 1.2.1.41). Genes: proA (NITLEN_50150, A0A330L8U5), proA (NITLEN_90101, A0A330LCX4)
  L-glutamate 5-semialdehyde + phosphate + NADP(+) = L-glutamyl 5-phosphate + NADPH + H(+) [RHEA:19541]

Sub-pathway: L-proline from L-glutamate 5-semialdehyde
Step 1 of 1: pyrroline-5-carboxylate reductase (EC 1.5.1.2). Genes: proC (NITLEN_10691, A0A330L1I2)
  L-proline + NAD(+) = (S)-1-pyrroline-5-carboxylate + NADH + 2 H(+) [RHEA:14105]
  L-proline + NADP(+) = (S)-1-pyrroline-5-carboxylate + NADPH + 2 H(+) [RHEA:14109]
